Valine, leucine and isoleucine degradation - Corynebacterium zhongnanshanii
KEGG pathway czo00280
Organism: Corynebacterium zhongnanshanii (Prokaryotes > Bacteria > Actinomycetota > Corynebacterium)
Derived from the reference map by orthology, which does not show that the pathway is active here.
Class: Metabolism > Amino acid metabolism

Leucine degradation, leucine => acetoacetate + acetyl-CoA (module M00036, partly present):
1) L-Leucine <=> 4-Methyl-2-oxopentanoate. L-Leucine + 2-Oxoglutarate <=> 4-Methyl-2-oxopentanoate + L-Glutamate (R01090, EC 2.6.1.42). Catalysed by branched-chain amino acid aminotransferase: IAU67_03205.
2) 4-Methyl-2-oxopentanoate + Enzyme N6-(lipoyl)lysine => [Dihydrolipoyllysine-residue (2-methylpropanoyl)transferase] S-(3-methylbutanoyl)dihydrolipoyllysine. Reaction R07601 then R07602. No gene is listed for this step.
3) [Dihydrolipoyllysine-residue (2-methylpropanoyl)transferase] S-(3-methylbutanoyl)dihydrolipoyllysine => 3-Methylbutanoyl-CoA + Enzyme N6-(dihydrolipoyl)lysine. Reaction R04097. No gene is listed for this step.
4) Enzyme N6-(dihydrolipoyl)lysine => Enzyme N6-(lipoyl)lysine. Enzyme N6-(dihydrolipoyl)lysine + NAD+ <=> Enzyme N6-(lipoyl)lysine + NADH + H+ (R07618, EC 1.8.1.4). Catalysed by dihydrolipoyl dehydrogenase: lpdA (IAU67_09180).
5) From the product of step 3: 3-Methylbutanoyl-CoA => 3-Methylcrotonyl-CoA. 3-Methylbutanoyl-CoA + FAD <=> 3-Methylcrotonyl-CoA + FADH2 (R04095, EC 1.3.8.7). Catalysed by acyl-CoA dehydrogenase: IAU67_01540.
6) 3-Methylcrotonyl-CoA => 3-Methylglutaconyl-CoA. ATP + 3-Methylcrotonyl-CoA + HCO3- <=> ADP + Orthophosphate + 3-Methylglutaconyl-CoA (R04138, EC 6.4.1.4). Catalysed by 3-methylcrotonyl-CoA carboxylase alpha subunit: IAU67_07135; 3-methylcrotonyl-CoA carboxylase beta subunit: IAU67_07140.
7) 3-Methylglutaconyl-CoA <=> (S)-3-Hydroxy-3-methylglutaryl-CoA. Reaction R02085. No gene is listed for this step.
8) (S)-3-Hydroxy-3-methylglutaryl-CoA => Acetoacetate. Reaction R01360. No gene is listed for this step.

Further reactions:
- Propanoyl-CoA => (S)-Methylmalonyl-CoA. ATP + Propanoyl-CoA + HCO3- <=> ADP + Orthophosphate + (S)-Methylmalonyl-CoA (R01859, EC 6.4.1.3). Catalysed by acetyl-CoA/propionyl-CoA/long-chain acyl-CoA carboxylase, biotin carboxylase, biotin carboxyl carrier protein: IAU67_07575; propionyl-CoA/long-chain acyl-CoA carboxylase carboxyl transferase subunit: IAU67_07550.
- (S)-2-Methylbutanoyl-CoA => 2-Methylbut-2-enoyl-CoA. (S)-2-Methylbutanoyl-CoA + Acceptor <=> 2-Methylbut-2-enoyl-CoA + Reduced acceptor (R03172, EC 1.3.8.5, 1.3.8.7). Catalysed by acyl-CoA dehydrogenase: IAU67_01540; short-chain 2-methylacyl-CoA dehydrogenase: IAU67_07130.
- 2-Methylbut-2-enoyl-CoA => (2S,3S)-3-Hydroxy-2-methylbutanoyl-CoA. (2S,3S)-3-Hydroxy-2-methylbutanoyl-CoA <=> 2-Methylbut-2-enoyl-CoA + H2O (R04204, EC 4.2.1.17). Catalysed by enoyl-CoA hydratase: IAU67_01940; 3-hydroxyacyl-CoA dehydrogenase / enoyl-CoA hydratase / 3-hydroxybutyryl-CoA epimerase: IAU67_00810.
- (2S,3S)-3-Hydroxy-2-methylbutanoyl-CoA <=> 2-Methylacetoacetyl-CoA. (2S,3S)-3-Hydroxy-2-methylbutanoyl-CoA + NAD+ <=> 2-Methylacetoacetyl-CoA + NADH + H+ (R04203, EC 1.1.1.35). Catalysed by 3-hydroxyacyl-CoA dehydrogenase / enoyl-CoA hydratase / 3-hydroxybutyryl-CoA epimerase: IAU67_00810.
- Acetyl-CoA <=> Acetoacetyl-CoA. 2 Acetyl-CoA <=> CoA + Acetoacetyl-CoA (R00238, EC 2.3.1.9). Catalysed by acetyl-CoA C-acetyltransferase: IAU67_00815, IAU67_03735, IAU67_07075.
- 2-Methylpropanoyl-CoA => 2-Methylprop-2-enoyl-CoA. 2-Methylpropanoyl-CoA + Acceptor <=> 2-Methylprop-2-enoyl-CoA + Reduced acceptor (R02661, EC 1.3.8.5, 1.3.8.7). Catalysed by acyl-CoA dehydrogenase: IAU67_01540; short-chain 2-methylacyl-CoA dehydrogenase: IAU67_07130.
- 2-Methylprop-2-enoyl-CoA => (S)-3-Hydroxyisobutyryl-CoA. 2-Methylprop-2-enoyl-CoA + H2O <=> (S)-3-Hydroxyisobutyryl-CoA (R04224, EC 4.2.1.17). Catalysed by enoyl-CoA hydratase: IAU67_01940; 3-hydroxyacyl-CoA dehydrogenase / enoyl-CoA hydratase / 3-hydroxybutyryl-CoA epimerase: IAU67_00810.
- 3-Methylcrotonyl-CoA <=> 3-Hydroxyisovaleryl-CoA. 3-Hydroxyisovaleryl-CoA <=> 3-Methylcrotonyl-CoA + H2O (R04137, EC 4.2.1.17). Catalysed by enoyl-CoA hydratase: IAU67_01940; 3-hydroxyacyl-CoA dehydrogenase / enoyl-CoA hydratase / 3-hydroxybutyryl-CoA epimerase: IAU67_00810.
- Acetoacetate <=> Acetoacetyl-CoA. Succinyl-CoA + Acetoacetate <=> Succinate + Acetoacetyl-CoA (R00410, EC 2.8.3.5). Catalysed by 3-oxoacid CoA-transferase subunit A: IAU67_07085; 3-oxoacid CoA-transferase subunit B: IAU67_07080.
- L-Valine <=> 3-Methyl-2-oxobutanoic acid. L-Valine + 2-Oxoglutarate <=> 3-Methyl-2-oxobutanoic acid + L-Glutamate (R01214, EC 2.6.1.42). Catalysed by branched-chain amino acid aminotransferase: IAU67_03205.
- L-Isoleucine <=> (S)-3-Methyl-2-oxopentanoic acid. L-Isoleucine + 2-Oxoglutarate <=> (S)-3-Methyl-2-oxopentanoic acid + L-Glutamate (R02199, EC 2.6.1.42). Catalysed by branched-chain amino acid aminotransferase: IAU67_03205.
- L-3-Aminoisobutanoate <=> (S)-Methylmalonate semialdehyde. L-3-Aminoisobutanoate + 2-Oxoglutarate <=> (S)-Methylmalonate semialdehyde + L-Glutamate (R04188, EC 2.6.1.22). Catalysed by 4-aminobutyrate aminotransferase / (S)-3-amino-2-methylpropionate transaminase / 5-aminovalerate transaminase: gabT (IAU67_06760).
